Organism: Olea europaea
Source: MapMan bin assignment (PLAZA 5.0)

Pythosulfokine precursor polypeptide (5):
Oeu001652.1, Oeu025312.1, Oeu028918.1, Oeu040536.1, Oeu050182.1

Pythosulfokine receptor (3):
Oeu019308.1, Oeu025367.1, Oeu061726.1

MapMan bin: Phytohormone action > signalling peptides > NCRP (non-cysteine-rich-peptide) category > phytosulfokine activity
Identifier: 11.10.1.2
Parent bin: Phytohormone action > signalling peptides > NCRP (non-cysteine-rich-peptide) category
Child terms with annotated genes: Phytohormone action > signalling peptides > NCRP (non-cysteine-rich-peptide) category > phytosulfokine activity > pythosulfokine precursor polypeptide (PSK) (5); Phytohormone action > signalling peptides > NCRP (non-cysteine-rich-peptide) category > phytosulfokine activity > pythosulfokine peptide receptor (PSKR) (3)
